Membrane Lipid Metabolism in Dermabacter vaginalis AD1 86
Subsystem of EMBL GEMs Dermabacter vaginalis AD1 86, a genome-scale metabolic model of Dermabacter vaginalis AD1 86. It holds 9 reactions and 4 genes.
The model file names no subsystems; reactions are grouped by the subsystem or pathway that their identifiers have in BiGG, VMH, KEGG or MetaCyc, so a group may be only a fragment of its pathway.

1. Acetyl-CoA C-acetyltransferase, EC 2.3.1.9
   2 Acetyl-CoA <=> Acetoacetyl-CoA + CoA  (cytosol)

2. Acetyl-CoA C-acyltransferase (octanoyl-CoA) (r), EC 2.3.1.9
   Acetyl-CoA + Octanoyl-CoA (n-C8:0CoA) <=> 3-Oxodecanoyl-CoA + CoA  (cytosol)

3. Acetyl-CoA carboxylase, EC 6.4.1.2
   Acetyl-CoA + ATP + Bicarbonate => ADP + H+ + Malonyl-CoA + Phosphate  (cytosol)

4. Malonyl-CoA-ACP transacylase, EC 2.3.1.86
   Acyl carrier protein + Malonyl-CoA <=> CoA + Malonyl-[acyl-carrier protein]  (cytosol)
   Genes: WP_065247757.1

5. Fatty acid biosynthesis (n-C12:0)
   Acetoacetyl-ACP + 14 H+ + 4 Malonyl-[acyl-carrier protein] + 10 NADPH => 4 Acyl carrier protein + 4 CO2 + Dodecanoyl-ACP (n-C12:0ACP) + 5 H2O + 10 NADP+  (cytosol)

6. Acetyl-CoA ACP transacylase, EC 2.3.1.86
   Acyl carrier protein + Acetyl-CoA <=> Acetyl-ACP + CoA  (cytosol)
   Genes: WP_065248730.1

7. Beta-ketoacyl-ACP synthase, EC 2.3.1.86
   Acetyl-ACP + H+ + Malonyl-[acyl-carrier protein] => Acyl carrier protein + Acetoacetyl-ACP + CO2  (cytosol)
   Genes: WP_065247755.1

8. 3-hydroxy-myristoyl-ACP synthesis
   Dodecanoyl-ACP (n-C12:0ACP) + 2 H+ + Malonyl-[acyl-carrier protein] + NADPH => (R)-3-Hydroxytetradecanoyl-[acyl-carrier protein] + Acyl carrier protein + CO2 + NADP+  (cytosol)
   Genes: WP_065247755.1 and WP_082991110.1

9. Beta-ketoacyl-ACP synthase (2), EC 2.3.1.180
   Acetyl-CoA + H+ + Malonyl-[acyl-carrier protein] => Acetoacetyl-ACP + CO2 + CoA  (cytosol)
   Genes: WP_065248730.1